Glycogen biosynthesis in Pampusana beccarii

Class: Glycan biosynthesis. Proteins placed by automatic annotation (unreviewed entries).

Member: glycogen(starch) synthase (EC 2.4.1.11). Genes: Gys2 (ALOBEC_R01148, A0A7L4G7N5)
  [(1->4)-alpha-D-glucosyl](n) + UDP-alpha-D-glucose = [(1->4)-alpha-D-glucosyl](n+1) + UDP + H(+) [RHEA:18549]
Member: UTP--glucose-1-phosphate uridylyltransferase (EC 2.7.7.9). Genes: Ugp2 (ALOBEC_R09564, A0A7L4FMH0)
  alpha-D-glucose 1-phosphate + UTP + H(+) = UDP-alpha-D-glucose + diphosphate [RHEA:19889]
